FMN biosynthesis in Mycolicibacterium chlorophenolicum

Class: Cofactor biosynthesis. Proteins placed by automatic annotation (unreviewed entries).

Sub-pathway: FMN from riboflavin (ATP route)
Step 1 of 1: riboflavin kinase (EC 2.7.1.26); FAD synthase (EC 2.7.7.2). Genes: ribF_2 (MCHLDSM_02323, A0A0J6Z157)
  riboflavin + ATP = FMN + ADP + H(+) [RHEA:14357]
  FMN + ATP + H(+) = FAD + diphosphate [RHEA:17237]
